Polyketide sugar unit biosynthesis - Corynebacterium propinquum
KEGG pathway cprp00523
Organism: Corynebacterium propinquum (Prokaryotes > Bacteria > Actinomycetota > Corynebacterium)
The steps and any description are KEGG's general ones. This genome's genes are matched to them by orthology.
Class: Metabolism > Metabolism of terpenoids and polyketides

[dTDP-L-Rha biosynthesis, Glc-1P => dTDP-L-Rha (module M00793, complete in this genome)]
1. D-Glucose 1-phosphate => dTDP-glucose. dTTP + D-Glucose 1-phosphate <=> Diphosphate + dTDP-glucose (R02328, EC 2.7.7.24). Catalysed by glucose-1-phosphate thymidylyltransferase: rfbA (I6I69_04165).
2. dTDP-glucose => dTDP-4-oxo-6-deoxy-D-glucose. dTDP-glucose <=> dTDP-4-oxo-6-deoxy-D-glucose + H2O (R06513, EC 4.2.1.46). Catalysed by dTDP-glucose 4,6-dehydratase: rfbB (I6I69_04155).
3. dTDP-4-oxo-6-deoxy-D-glucose <=> dTDP-4-dehydro-beta-L-rhamnose (R06514, EC 5.1.3.13). Catalysed by dTDP-4-dehydrorhamnose 3,5-epimerase/reductase: rfbD (I6I69_04160).
4. dTDP-4-dehydro-beta-L-rhamnose => dTDP-L-rhamnose. dTDP-L-rhamnose + NADP+ <=> dTDP-4-dehydro-beta-L-rhamnose + NADPH + H+ (R02777, EC 1.1.1.133). Catalysed by dTDP-4-dehydrorhamnose 3,5-epimerase/reductase: rfbD.

[Modules complete in this genome]
- dTDP-L-Rha biosynthesis, Glc-1P => dTDP-L-Rha (M00793)
